Polyketide sugar unit biosynthesis in Thermococcus sibiricus (strain MM 739 / DSM 12597)
Subsystem of Path2Models BMID000000141148, a genome-scale metabolic model of Thermococcus sibiricus (strain MM 739 / DSM 12597). It holds 4 reactions and 11 genes.
The model assigns no subsystems; reactions are grouped by the KEGG pathway of their KEGG reaction, so a group may be only a fragment of its pathway. Arrows are two-way because the pipeline did not curate directions.

reaction | equation | compartment | EC | gene rule | PMID
MNXR19172_i: dTDP-6-deoxy-L-talose:NADP+ 4-oxidoreductase | H(+) + dTDP-4-dehydro-6-deoxy-L-mannose(2-) + NADPH <-> NADP(+) + dTDP-6-deoxy-beta-L-mannose | intracellular | 1.1.1.133, 1.1.1.134 | rfbD [TSIB_2048] or MetaCyc_GHMS_2095_MONOMER | -
MNXR20325_i: dTDP-4-dehydro-6-deoxy-D-glucose 3,5-epimerase | dTDP-4-dehydro-6-deoxy-L-mannose(2-) <-> dTDP-4-dehydro-6-deoxy-alpha-D-glucose | intracellular | 5.1.3.13 | rfbC [TSIB_2047] or MetaCyc_GHMS_2094_MONOMER | -
MNXR5009_i: dTDPglucose 4,6-hydro-lyase | H2O + dTDP-4-dehydro-6-deoxy-alpha-D-glucose <-> dTDP-alpha-D-glucose | intracellular | 4.2.1.46 | rfbB [TSIB_2045] or MetaCyc_GHMS_2092_MONOMER | -
MNXR31449_i: dTTP:alpha-D-glucose-1-phosphate thymidylyltransferase | H(+) + diphosphate(3-) + dTDP-alpha-D-glucose <-> H(+) + dTTP(3-) + alpha-D-glucose 1-phosphate(2-) | intracellular | 2.7.7.24, 2.7.7.33 | TSIB_RS09795 [TSIB_2017] or TSIB_RS09930 [TSIB_2044] or MetaCyc_GHMS_1346_MONOMER or MetaCyc_GHMS_2064_MONOMER or MetaCyc_GHMS_2091_MONOMER | -

Genes: rfbD, MetaCyc_GHMS_2095_MONOMER, rfbC, MetaCyc_GHMS_2094_MONOMER, rfbB, MetaCyc_GHMS_2092_MONOMER, TSIB_RS09795, TSIB_RS09930, MetaCyc_GHMS_1346_MONOMER, MetaCyc_GHMS_2064_MONOMER, MetaCyc_GHMS_2091_MONOMER